Organism: Ovis aries

Receptors in cell-cell communication lists:
CCRL2: listed by ConnectomeDB2025; inferred from the human pair; PMID 18794339, 27716822
CMKLR1: listed by ConnectomeDB2025; inferred from the human pair; PMID 14530373, 14675762, 14701797, 27716822, 27742615
GPR1: listed by ConnectomeDB2025; inferred from the human pair; PMID 18165312, 27716822, 34241650

Ligand: RARRES2